A KEGG organism pathway
Organism: Candidatus Filomicrobium marinum Y (Prokaryotes > Bacteria > Alphaproteobacteria > Filomicrobium)
The steps and any description are KEGG's general ones. This genome's genes are matched to them by orthology.

## Reactions
* L-Methionine => S-Adenosyl-L-methionine. Orthophosphate + Diphosphate + S-Adenosyl-L-methionine <=> ATP + L-Methionine + H2O (R00177, EC 2.5.1.6). Catalysed by S-adenosylmethionine synthetase: metK (BN1229_v1_2227).
* 3-Dehydroshikimate => 3,5-Dehydroshikimate. 3-Dehydroshikimate + NADP+ <=> 3,5-Dehydroshikimate + NADPH + H+ (R12885, EC 1.1.1.25). Catalysed by shikimate dehydrogenase: aroE (BN1229_v1_1067).

## Compounds on the reference map, across all species
S-Adenosyl-L-methionine; Acetyl-CoA; Oxaloacetate; L-Aspartate; L-Methionine; Phosphoenolpyruvate; L-Tryptophan; L-Phenylalanine; L-Tyrosine; Malonyl-CoA; Anthranilate; Agmatine; p-Coumaroyl-CoA; Chorismate; Prephenate; Caffeoyl-CoA; Geranylgeranyl diphosphate; Feruloyl-CoA; trans-Cinnamate; trans,trans-Farnesyl diphosphate; Indole; Shikimate; Coniferyl alcohol; Squalene; Bergaptol; Xanthotoxol; (S)-2,3-Epoxysqualene; 1-O-Galloyl-beta-D-glucose; 3-(2-Hydroxyphenyl)propanoate; Gallate; Scopolin; Bergapten; Scopoletin; trans-2-Hydroxycinnamate; Xanthotoxin; Isopimpinellin; Dihydrocoumarin; 3-Dehydroshikimate; 5-Hydroxyxanthotoxin; Indoleglycerol phosphate; p-Coumaroylagmatine; Pentagalloylglucose; DIMBOA-glucoside; trans-beta-D-Glucosyl-2-hydroxycinnamate; Nicotianamine; (+)-Pinoresinol; cis-2-Hydroxycinnamate; cis-beta-D-Glucosyl-2-hydroxycinnamate; Coumarin; Zeaxanthin; Dronabinol; Cannabidiol; Gramine; Hordatine A; Hordatine B; Crocetin; Crocin; beta-Amyrin; Echinocystic acid; Ginsenoside Rg1; Quillaic acid; Angelicin; Esculetin; Fraxetin; Marmesin; Psoralen; Scoparone; Umbelliferone; Deoxypodophyllotoxin; Dihydroanhydropodorhizol; Lariciresinol; Matairesinol; Cannabidiolic acid; Podophyllotoxin; 3-Hydroxyindolin-2-one; Indolin-2-one; 2'-Deoxymugineic acid; 3''-Deamino-3''-oxonicotianamine; Mugineic acid; 3-Epihydroxymugineic acid; 3-Epihydroxy-2'-deoxymugineic acid; HBOA; DIBOA; DIBOA-glucoside; Picrocrocin; Safranal; Oleanolic acid; trans-Crocetin (beta-D-glucosyl) (beta-D-gentibiosyl) ester; TRIBOA-glucoside; Isoscopoletin; Osthenol; Demethylsuberosin; Secoisolariciresinol; Feruloylagmatine; (+)-Columbianetin; Crocetin dialdehyde; (3S)-3-Hydroxycyclocitral; Dammarenediol-II; beta-D-Glucosyl crocetin; Bis(beta-D-glucosyl) crocetin; beta-D-Gentiobiosyl crocetin; Cannabigerolate; 3,5,7-Trioxododecanoyl-CoA; 2,4-Dihydroxy-6-pentylbenzoate; (-)-Lariciresinol; (-)-Pinoresinol; (+)-Secoisolariciresinol; Ginsenoside Rb1; Protopanaxadiol; Protopanaxatriol; Ginsenoside Rd; Ginsenoside Rg3; Ginsenoside F2; Ginsenoside F1; beta-Citraurin; Bursehernin; (-)-5'-Demethylyatein; Pluviatolide; 6-Hydroxyferuloyl-CoA; 3-(Aminomethyl)indole; (1H-Indol-3-yl)-N-methylmethanamine; Delta9-Tetrahydrocannabinolate; Sideretin; 2,4-Dihydroxycinnamoyl-CoA; Ginsenoside C-K; (20S)-Ginsenoside Rh2; Ginsenoside Rh1; Bergamottin; Epoxybergamottin; 6',7'-Dihydroxybergamottin; 3,5-Dehydroshikimate; 5,8-Dihydroxypsoralen; 8-Hydroxybergapten; 6,7,8-Trihydroxycoumarin; Quillaic acid 3-O-beta-D-glucuronide; Quillaic acid 3-O-beta-D-galactosyl-1,2-beta-D-glucuronide; Quillaic acid 3-O-beta-D-xylosyl-1,3-(beta-D-galactosyl-1,2)-beta-D-glucuronide; Quillaic acid 3-O-alpha-L-rhamnosyl-1,3-(beta-D-galactosyl-1,2)-beta-D-glucuronide; Quillaic acid 3-O-beta-D-xylosyl-1,3-(beta-D-galactosyl-1,2)-beta-D-glucuronide-28-O-beta-D-fucoside; Quillaic acid 3-O-alpha-L-rhamnosyl-1,3-(beta-D-galactosyl-1,2)-beta-D-glucuronide-28-O-beta-D-fucoside; Quillaic acid 3-O-beta-D-xylosyl-1,3-(beta-D-galactosyl-1,2)-beta-D-glucuronide-28-O-alpha-L-rhamnosyl-1,2-beta-D-fucoside; Quillaic acid 3-O-alpha-L-rhamnosyl-1,3-(beta-D-galactosyl-1,2)-beta-D-glucuronide-28-O-alpha-L-rhamnosyl-1,2-beta-D-fucoside; Quillaic acid 3-O-beta-D-xylosyl-1,3-(beta-D-galactosyl-1,2)-beta-D-glucuronide-28-O-beta-D-xylosyl-1,4-alpha-L-rhamnosyl-1,2-beta-D-fucoside; Quillaic acid 3-O-alpha-L-rhamnosyl-1,3-(beta-D-galactosyl-1,2)-beta-D-glucuronide-28-O-beta-D-xylosyl-1,4-alpha-L-rhamnosyl-1,2-beta-D-fucoside; Quillaic acid 3-O-beta-D-xylosyl-1,3-(beta-D-galactosyl-1,2)-beta-D-glucuronide-28-O-beta-D-xylosyl-1,3-beta-D-xylosyl-1,4-alpha-L-rhamnosyl-1,2-beta-D-fucoside; Quillaic acid 3-O-alpha-L-rhamnosyl-1,3-(beta-D-galactosyl-1,2)-beta-D-glucuronide-28-O-beta-D-xylosyl-1,3-beta-D-xylosyl-1,4-alpha-L-rhamnosyl-1,2-beta-D-fucoside; Quillaic acid 3-O-beta-D-xylosyl-1,3-(beta-D-galactosyl-1,2)-beta-D-glucuronide-28-O-beta-D-apiosyl-1,3-beta-D-xylosyl-1,4-alpha-L-rhamnosyl-1,2-beta-D-fucoside; Quillaic acid 3-O-alpha-L-rhamnosyl-1,3-(beta-D-galactosyl-1,2)-beta-D-glucuronide-28-O-beta-D-apiosyl-1,3-beta-D-xylosyl-1,4-alpha-L-rhamnosyl-1,2-beta-D-fucoside; Quillaic acid 3-O-beta-D-xylosyl-1,3-(beta-D-galactosyl-1,2)-beta-D-glucuronide 28-O-beta-D-apiosyl-1,3-beta-D-xylosyl-1,4-(beta-D-glucosyl-1,3)-alpha-L-rhamnosyl-1,2-(alpha-L-rhamnosyl-1,3)-4-O-acetyl-beta-D-fucoside

This pathway is Biosynthesis of various plant secondary metabolites - Candidatus Filomicrobium marinum Y.
KEGG pathway fiy00999
Class: Metabolism > Biosynthesis of other secondary metabolites

## Related pathways
* Glycolysis / Gluconeogenesis; Citrate cycle (TCA cycle); Cysteine and methionine metabolism; Phenylalanine, tyrosine and tryptophan biosynthesis; Terpenoid backbone biosynthesis
